Nicotinate and nicotinamide metabolism in Haemonchus contortus
Subsystem of L4f_c (haecon-GEM), a genome-scale metabolic model of Haemonchus contortus. It holds 4 reactions and 2 genes.

1. MAR08791, EC 2.4.2.1
   H+ + nicotinamide + ribose-1-phosphate → nicotinamide ribonucleoside + Pi  (cytosol)
   Genes: V3C99_008499
   MetaNetX MNXR103048

2. MAR04265, EC 2.7.1.22
   ATP + nicotinamide ribonucleoside → ADP + H+ + nicotinamide D-ribonucleotide  (cytosol)
   Note: reaction added by gap filling

3. Nicotinamide-Nucleotide Adenylyltransferase (MAR01542), EC 2.7.4.6
   ATP + H+ + nicotinamide D-ribonucleotide → NAD+ + PPi  (cytosol)
   Genes: V3C99_004953
   MetaNetX MNXR95841

4. ATP:NAD+ 2'-phosphotransferase (MAR04269), EC 2.7.1.23
   ATP + NAD+ → ADP + H+ + NADP+  (cytosol)
   Rhea 18630, 18629; KEGG R00104; MetaNetX MNXR101882
   Note: reaction added by gap filling

Genes: V3C99_008499, V3C99_004953